One subsystem of EMBL GEMs Lactobacillus nagelii DSM 13675, a genome-scale metabolic model of Lactobacillus nagelii DSM 13675: 10 reactions and 13 genes.
The model file names no subsystems; reactions are grouped by the subsystem or pathway that their identifiers have in BiGG, VMH, KEGG or MetaCyc, so a group may be only a fragment of its pathway.

1. Phosphoribosylpyrophosphate synthetase, EC 2.7.6.1
   ATP + Alpha-D-Ribose 5-phosphate <-> AMP + H+ + 5-Phospho-alpha-D-ribose 1-diphosphate  (cytosol)
   Genes: G6O73_RS08270 [WP_057885667_1] or G6O73_RS09370 [WP_057886586_1]

2. ATP phosphoribosyltransferase, EC 2.4.2.17
   ATP + 5-Phospho-alpha-D-ribose 1-diphosphate -> Diphosphate + 1-(5-Phosphoribosyl)-ATP  (cytosol)
   Genes: hisG [WP_057884757_1]

3. Phosphoribosyl-ATP pyrophosphatase, EC 3.6.1.31
   H2O + 1-(5-Phosphoribosyl)-ATP -> H+ + Diphosphate + 1-(5-Phosphoribosyl)-AMP  (cytosol)
   Genes: hisE [WP_057884764_1] or hisI [WP_083478415_1]

4. Phosphoribosyl-AMP cyclohydrolase, EC 3.5.4.19
   H2O + 1-(5-Phosphoribosyl)-AMP -> 1-(5-Phosphoribosyl)-5-[(5-phosphoribosylamino)methylideneamino]imidazole-4-carboxamide  (cytosol)
   Genes: hisI [WP_083478415_1]

5. 1-(5-phosphoribosyl)-5-[(5-phosphoribosylamino)methylideneamino)imidazole-4-carboxamide isomerase, EC 5.3.1.16
   1-(5-Phosphoribosyl)-5-[(5-phosphoribosylamino)methylideneamino]imidazole-4-carboxamide <-> 5-[(5-phospho-1-deoxyribulos-1-ylamino)methylideneamino]-1-(5-phosphoribosyl)imidazole-4-carboxamide  (cytosol)
   Genes: hisA [WP_057884761_1]

6. Imidazole-glycerol-3-phosphate synthase, EC 4.1.3.-
   L-Glutamine + 5-[(5-phospho-1-deoxyribulos-1-ylamino)methylideneamino]-1-(5-phosphoribosyl)imidazole-4-carboxamide -> 5-Amino-1-(5-Phospho-D-ribosyl)imidazole-4-carboxamide + D-erythro-1-(Imidazol-4-yl)glycerol 3-phosphate + L-Glutamate + H+  (cytosol)
   Genes: hisF [WP_057884762_1] or (hisH [WP_057884760_1] and hisF [WP_057884762_1])

7. Imidazoleglycerol-phosphate dehydratase, EC 4.2.1.19
   D-erythro-1-(Imidazol-4-yl)glycerol 3-phosphate -> H2O + 3-(Imidazol-4-yl)-2-oxopropyl phosphate  (cytosol)
   Genes: hisB [WP_057884759_1]

8. Histidinol-phosphate transaminase, EC 2.6.1.9
   L-Glutamate + 3-(Imidazol-4-yl)-2-oxopropyl phosphate -> 2-Oxoglutarate + L-Histidinol phosphate  (cytosol)
   Genes: hisC [WP_057884765_1] or G6O73_RS10680 [WP_057885018_1]

9. Histidinol-phosphatase, EC 3.1.3.15
   H2O + L-Histidinol phosphate -> L-Histidinol + Phosphate  (cytosol)
   Genes: WP_057884755.1

10. Histidinol dehydrogenase, EC 1.1.1.23
   H2O + L-Histidinol + 2 Nicotinamide adenine dinucleotide -> 3 H+ + L-Histidine + 2 Nicotinamide adenine dinucleotide - reduced  (cytosol)
   Genes: hisD [WP_057884758_1]

Subsystem: Histidine metabolism